phaeogem Pylaiella littoralis: NADH repair
Organism: Pylaiella littoralis
4 reactions and 5 genes.

reaction | equation | compartment | EC | gene rule | PMID
RXN-12753 | NADH + H2O -> (S)-NADHX | cytosol | - | - | -
4.2.1.93-RXN: (6S)-beta-6-Hydroxy-1,4,5,6-tetrahydronicotinamide-adenine- | ATP + (S)-NADHX -> H+ + phosphate + NADH + ADP | cytosol | - | P_littoralis_Contig83_143_2 | -
RXN-12754 | NADH + H2O -> (R)-NADHX | cytosol | - | - | -
RXN-12752: (6R)-6beta-hydroxy-1,4,5,6-tetrahydronicotinamide-adenine-dinucleotide 6-epimerase | (R)-NADHX -> (S)-NADHX | cytosol | - | (P_littoralis_Contig49_153_1) or (P_littoralis_Contig327_15_1) or (P_littoralis_Contig65_68_2 and P_littoralis_Contig22_64_1) or (P_littoralis_Contig22_64_1) | -

Genes: P_littoralis_Contig83_143_2, P_littoralis_Contig49_153_1, P_littoralis_Contig327_15_1, P_littoralis_Contig65_68_2, P_littoralis_Contig22_64_1